Taurine and hypotaurine metabolism - Hymenobacter volaticus
KEGG pathway hvl00430
Organism: Hymenobacter volaticus (Prokaryotes > Bacteria > Bacteroidota > Hymenobacter)
The steps and any description are KEGG's general ones. This genome's genes are matched to them by orthology.
Class: Metabolism > Metabolism of other amino acids

[Phosphate acetyltransferase-acetate kinase pathway, acetyl-CoA => acetate (module M00579, complete in this genome)]
Step 1: Acetyl-CoA <=> Acetyl phosphate. Acetyl-CoA + Orthophosphate <=> CoA + Acetyl phosphate (R00230, EC 2.3.1.8). Catalysed by phosphate acetyltransferase: pta (MUN86_22205).
Step 2: Acetyl phosphate <=> Acetate. ATP + Acetate <=> ADP + Acetyl phosphate (R00315, EC 2.7.2.1). Catalysed by acetate kinase: MUN86_22210.

[Further reactions]
- L-Alanine <=> Pyruvate. L-Alanine + NAD+ + H2O <=> Pyruvate + Ammonia + NADH + H+ (R00396, EC 1.4.1.1). Catalysed by alanine dehydrogenase: ald (MUN86_07860), MUN86_10075.

[Modules complete in this genome]
- Phosphate acetyltransferase-acetate kinase pathway, acetyl-CoA => acetate (M00579)
